MapMan bin: Nucleotide metabolism > pyrimidines > salvage pathway > uracil phosphoribosyltransferase (UPP)
Species: Oryza sativa ssp. indica
Database: MapMan bin assignment (PLAZA 5.0)
Identifier: 6.2.2.2
Parent bin: Nucleotide metabolism > pyrimidines > salvage pathway

Genes assigned to this bin (1):
- OsR498G0510977000.01
